A KEGG organism pathway
Organism: Haemophilus ducreyi (Prokaryotes > Bacteria > other Gammaproteobacteria > Haemophilus)
Projected from a reference pathway through KEGG orthologs, so not all of it need apply to this organism.

## Interactions and regulation (reference wiring, genes placed by orthology)
- Key: -> activation, -| inhibition, => induced expression, =| repressed expression, --- binding, -+- dissociation, ..> indirect effect, -/- lost interaction, ... state change.
- beta-Lactam antibiotics -| mrcA; mrdA; ftsI; the complex of HD_1512 [acrB] + HD_1513 [acrA]
- beta-Lactam antibiotics -> ampG (indirect effect)
- ampG -> nagZ (indirect effect)

## Genes
- ampG (HD_0827): permease and possible signal transducer AmpG [K08218]
- nagZ (HD_0542): Beta-hexosaminidase [K01207; EC 3.2.1.52]
- HD_1513: putative RND efflux membrane fusion protein [K03585]
- HD_1512: acriflavine resistance protein [K18138]
- mrcA (HD_0426): penicillin-binding protein 1A [K05366; EC 2.4.99.28, 3.4.16.4]
- mrdA (HD_2020): penicillin binding protein 2 [K05515; EC 3.4.16.4]
- ftsI (HD_0241): penicillin-binding protein 3 [K03587; EC 3.4.16.4]

The pathway described above: beta-Lactam resistance - Haemophilus ducreyi
KEGG pathway hdu01501
Class: Human Diseases > Drug resistance: antimicrobial

The beta-lactam antibiotics are the most widely used group of antibiotics, which exert their effect by interfering with the structural crosslinking of peptidoglycans in bacterial cell walls. Over the past decades, a rapid increase in the number of beta-lactam-resistant clinical isolates is observed. Bacterial resistance to beta-lactam antibiotics can be achieved by any of the following strategies: producing inactivating enzymes called beta-lactamases, altering the beta-lactam targets of penicillin-binding proteins (PBPs), reducing transport of beta-lactams into the periplasmic space via changes in porins, and using the mechanisms for exclusion of beta-lactams by way of efflux pumps. Resistance may result from intrinsic properties of organisms, through gene mutations, and through plasmid- and transposon-specified genes.
